Methane metabolism - Mollisia scopiformis
KEGG pathway psco00680
Organism: Mollisia scopiformis (Eukaryotes > Fungi > Ascomycetes > Leotiomycetes)
Genes are placed on KEGG's reference pathway by orthology. The organism may not use every step.
Class: Metabolism > Energy metabolism

Formaldehyde assimilation, xylulose monophosphate pathway (module M00344, complete in this genome)
1. Formaldehyde => Glycerone. D-Xylulose 5-phosphate + Formaldehyde <=> D-Glyceraldehyde 3-phosphate + Glycerone (R01440, EC 2.2.1.3). Catalysed by dihydroxyacetone synthase: LY89DRAFT_706556.
2. Glycerone => Glycerone phosphate. ATP + Glycerone <=> ADP + Glycerone phosphate (R01011, EC 2.7.1.29). Catalysed by triose/dihydroxyacetone kinase / FAD-AMP lyase (cyclizing): LY89DRAFT_281960, LY89DRAFT_638105.
3. Glycerone phosphate <=> D-Fructose 1,6-bisphosphate. D-Fructose 1,6-bisphosphate <=> Glycerone phosphate + D-Glyceraldehyde 3-phosphate (R01068, EC 4.1.2.13). Catalysed by fructose-bisphosphate aldolase, class II: LY89DRAFT_486003, LY89DRAFT_616898, LY89DRAFT_691296, LY89DRAFT_774920.
4. D-Fructose 1,6-bisphosphate => D-Fructose 6-phosphate. D-Fructose 1,6-bisphosphate + H2O <=> D-Fructose 6-phosphate + Orthophosphate (R00762, EC 3.1.3.11). Catalysed by fructose-1,6-bisphosphatase I: LY89DRAFT_575905.

Serine biosynthesis, glycerate-3P => serine (module M00020, complete in this genome)
1. 3-Phospho-D-glycerate => 3-Phosphonooxypyruvate. 3-Phospho-D-glycerate + NAD+ <=> 3-Phosphonooxypyruvate + NADH + H+ (R01513, EC 1.1.1.95). Catalysed by D-3-phosphoglycerate dehydrogenase / 2-oxoglutarate reductase: LY89DRAFT_473835, LY89DRAFT_756891.
2. 3-Phosphonooxypyruvate => O-Phospho-L-serine. O-Phospho-L-serine + 2-Oxoglutarate <=> 3-Phosphonooxypyruvate + L-Glutamate (R04173, EC 2.6.1.52). Catalysed by phosphoserine aminotransferase: LY89DRAFT_731324.
3. O-Phospho-L-serine => L-Serine. O-Phospho-L-serine + H2O <=> L-Serine + Orthophosphate (R00582, EC 3.1.3.3). Catalysed by phosphoserine phosphatase: LY89DRAFT_686831.

Further reactions
Glycine => L-Serine. 5,10-Methylenetetrahydrofolate + Glycine + H2O <=> Tetrahydrofolate + L-Serine (R00945, EC 2.1.2.1). Catalysed by glycine hydroxymethyltransferase: LY89DRAFT_649169, LY89DRAFT_688445.
L-Serine => Hydroxypyruvate. L-Serine + Glyoxylate <=> Hydroxypyruvate + Glycine (R00588, EC 2.6.1.45). Catalysed by alanine-glyoxylate transaminase / serine-glyoxylate transaminase / serine-pyruvate transaminase: LY89DRAFT_668516.
2-Phospho-D-glycerate <=> Phosphoenolpyruvate. 2-Phospho-D-glycerate <=> Phosphoenolpyruvate + H2O (R00658, EC 4.2.1.11). Catalysed by enolase 1/2/3: LY89DRAFT_573661, LY89DRAFT_680537.
Acetate <=> Acetyl phosphate. ATP + Acetate <=> ADP + Acetyl phosphate (R00315, EC 2.7.2.1). Catalysed by acetate kinase: LY89DRAFT_779062.
Acetate <=> Acetyl-CoA. ATP + Acetate + CoA <=> AMP + Diphosphate + Acetyl-CoA (R00235, EC 6.2.1.1). Catalysed by acetyl-CoA synthetase: LY89DRAFT_687458.
D-Fructose 6-phosphate => D-Fructose 1,6-bisphosphate. ATP + D-Fructose 6-phosphate <=> ADP + D-Fructose 1,6-bisphosphate (R00756, EC 2.7.1.11). Catalysed by 6-phosphofructokinase 1: LY89DRAFT_657539.
L-Serine => 5,10-Methylenetetrahydromethanopterin. L-Serine + 5,6,7,8-Tetrahydromethanopterin <=> 5,10-Methylenetetrahydromethanopterin + Glycine + H2O (R09099, EC 2.1.2.1). Catalysed by glycine hydroxymethyltransferase: LY89DRAFT_649169, LY89DRAFT_688445.
2-Phospho-D-glycerate <=> 3-Phospho-D-glycerate (R01518, EC 5.4.2.12). Catalysed by 2,3-bisphosphoglycerate-independent phosphoglycerate mutase: LY89DRAFT_626113.
Formate => CO2. Formate + NAD+ <=> H+ + CO2 + NADH (R00519, EC 1.17.1.9). Catalysed by formate dehydrogenase: LY89DRAFT_688711.
Formaldehyde <=> S-(Hydroxymethyl)glutathione. Glutathione + Formaldehyde <=> S-(Hydroxymethyl)glutathione (R06982, EC 4.4.1.22). Catalysed by S-(hydroxymethyl)glutathione synthase: LY89DRAFT_687122.
S-(Hydroxymethyl)glutathione => S-Formylglutathione. S-(Hydroxymethyl)glutathione + NAD+ <=> S-Formylglutathione + NADH + H+ (R06983, EC 1.1.1.284). Catalysed by S-(hydroxymethyl)glutathione dehydrogenase / alcohol dehydrogenase: LY89DRAFT_684316.
S-Formylglutathione => Formate. S-Formylglutathione + H2O <=> Formate + Glutathione (R00527, EC 3.1.2.12). Catalysed by S-formylglutathione hydrolase: LY89DRAFT_665394.
Methanol => Formaldehyde. Methanol + Oxygen <=> Formaldehyde + Hydrogen peroxide (R00608, EC 1.1.3.13). Catalysed by alcohol oxidase: LY89DRAFT_332428, LY89DRAFT_608108.

Modules complete in this genome
Serine biosynthesis, glycerate-3P => serine (M00020)
Formaldehyde assimilation, xylulose monophosphate pathway (M00344)
